A KEGG organism pathway
Organism: Streptomyces lydicus A02 (Prokaryotes > Bacteria > Actinomycetota > Streptomyces)
Projected from a reference pathway through KEGG orthologs, so not all of it need apply to this organism.

## Reactions
* 2-Hydroxy-5-methyl-1-naphthoate => 2,7-Dihydroxy-5-methyl-1-naphthoate. 2-Hydroxy-5-methyl-1-naphthoate + 2 Reduced ferredoxin + 2 H+ + Oxygen <=> 2,7-Dihydroxy-5-methyl-1-naphthoate + 2 Oxidized ferredoxin + H2O (R10796, EC 1.14.15.31). Catalysed by 2-hydroxy-5-methyl-1-naphthoate 7-hydroxylase: T261_05751.
* NDP-2-amino-4-oxo-2,6-dideoxy-D-galactose <=> NDP-2-amino-2,6-dideoxy-D-galactose (R11433). Catalysed by NDP-hexose 4-ketoreductase: T261_2875, T261_6849, T261_6861, T261_6860.

## Other genes on the map
* T261_3342: Putative epoxide hydrolase [K21159]
* T261_1870: Putative epoxide hydrolase [K21159]

The pathway described above: Biosynthesis of enediyne antibiotics - Streptomyces lydicus A02
KEGG pathway sld01059
Class: Metabolism > Metabolism of terpenoids and polyketides

Enediyne natural products are potent antitumor antibiotics produced by a variety of Actinomycetes. Enediyne has a unique structure consisting of three building blocks: aromatic, sugar and enediyne core. The enediyne core contains two acetylenic groups conjugated to a double bond in a 9- or 10-membered ring, and it is synthesized by an iterative type I polyketide synthase and other tailoring proteins. The 10-membered enediyne such as calicheamicin also contains an allylic trisulfide group, which acts as a trigger for diradical formation. This diagram shows the biosynthesis of C-1027, maduropeptin, neocarzinostatin, kedarcidin and calicheamicin. Some aromatic moieties are synthesized via iterative type I polyketide synthases, and others are derived from chorismate and aromatic amino acids such as tyrosine and azatyrosine. Finally, the aromatic and sugar building blocks are attached to the enediyne core by acyltransferases, condensation enzymes and glucosyltransferases.
